Pyruvate metabolism in unclassified Clostridiales 2 (metagenomic species pangenome msp_1855)
Subsystem of Gut microbiome atlas model msp_1855, a genome-scale metabolic model of unclassified Clostridiales 2 (metagenomic species pangenome msp_1855). It holds 7 reactions.
The model file names no subsystems; reactions are grouped by the subsystem or pathway that their identifiers have in BiGG, VMH, KEGG or MetaCyc, so a group may be only a fragment of its pathway.

1. ATP:pyruvate,orthophosphate phosphotransferase (rxn00151), EC 2.7.9.1
   PPi + AMP + Phosphoenolpyruvate → ATP + Phosphate + Pyruvate + H+  (cytosol)

2. Acetyl-CoA:formate C-acetyltransferase (rxn00157), EC 2.3.1.54
   CoA + Pyruvate → Acetyl-CoA + Formate  (cytosol)

3. (S)-Malate:NADP+ oxidoreductase(oxaloacetate-decarboxylating) (rxn00159), EC 1.1.1.38, 1.1.1.39, 1.1.1.40, 4.1.1.3
   NAD + L-Malate ⇌ NADH + CO2 + Pyruvate  (cytosol)

4. (S)-Malate:NADP+ oxidoreductase(oxaloacetate-decarboxylating) (rxn00161), EC 1.1.1.38, 1.1.1.39, 1.1.1.40, 4.1.1.3
   NADP + L-Malate ⇌ NADPH + CO2 + Pyruvate  (cytosol)

5. (R)-Lactate:NAD+ oxidoreductase (rxn00500), EC 1.1.1.28
   NADH + Pyruvate + H+ → NAD + D-Lactate  (cytosol)

6. S-(2-Hydroxyacyl)glutathione hydrolase (rxn01274), EC 3.1.2.6
   H2O + (R)-S-Lactoylglutathione → GSH + H+ + D-Lactate  (cytosol)

7. NTP:pyruvate O2-phosphotransferase (rxn01667), EC 2.7.1.40
   Phosphoenolpyruvate + NDP → Pyruvate + NTP  (cytosol)